AMP biosynthesis via salvage pathway in Mycobacteroides stephanolepidis

Class: Purine metabolism. Proteins placed by automatic annotation (unreviewed entries).

Sub-pathway: AMP from ADP
Step 1 of 1: adenylate kinase (EC 2.7.4.3). Genes: adk (MSTE_03933, A0A1Z4F1Z9)
  AMP + ATP = 2 ADP [RHEA:12973]

Sub-pathway: AMP from adenine
Step 1 of 1: adenine phosphoribosyltransferase (EC 2.4.2.7). Genes: apt (MSTE_02840, A0A1Z4EYW4)
  AMP + diphosphate = 5-phospho-alpha-D-ribose 1-diphosphate + adenine [RHEA:16609]
